L-arginine biosynthesis in Winogradskyella ouciana

Class: Amino-acid biosynthesis. Proteins placed by automatic annotation (unreviewed entries).

Sub-pathway: N(2)-acetyl-L-ornithine from L-glutamate
Step 2 of 4: acetylglutamate kinase (EC 2.7.2.8). Genes: argB (F1003_09160, A0A7K1GCQ8)
  N-acetyl-L-glutamate + ATP = N-acetyl-L-glutamyl 5-phosphate + ADP [RHEA:14629]
Step 3 of 4: N-acetyl-gamma-glutamyl-phosphate reductase (EC 1.2.1.38). Genes: argC (F1003_09180, A0A7K1GCR8)
  N-acetyl-L-glutamate 5-semialdehyde + phosphate + NADP(+) = N-acetyl-L-glutamyl 5-phosphate + NADPH + H(+) [RHEA:21588]

Sub-pathway: carbamoyl phosphate from bicarbonate
Step 1 of 1: carbamoyl-phosphate synthase (glutamine-hydrolyzing) (EC 6.3.5.5). Genes: carA (F1003_13375, A0A7K1GF57)
  hydrogencarbonate + L-glutamine + 2 ATP + H2O = carbamoyl phosphate + L-glutamate + 2 ADP + phosphate + 2 H(+) [RHEA:18633]
  L-glutamine + H2O = L-glutamate + NH4(+) [RHEA:15889]

Sub-pathway: L-arginine from L-ornithine and carbamoyl phosphate
Step 3 of 3: argininosuccinate lyase (EC 4.3.2.1). Genes: argH (F1003_09150, A0A7K1GCQ7)
  2-(N(omega)-L-arginino)succinate = fumarate + L-arginine [RHEA:24020]

Not placed at a step:
Member: N-succinylornithine carbamoyltransferase (EC 2.1.3.11). Genes: argF' (F1003_09165, A0A7K1GD75)
  N(2)-succinyl-L-ornithine + carbamoyl phosphate = N(2)-succinyl-L-citrulline + phosphate + H(+) [RHEA:25884]
Other members. Genes: F1003_09185 (A0A7K1GCS0)
